# Phenylalanine, tyrosine and tryptophan biosynthesis - Drechmeria coniospora
KEGG pathway dcon00400
Organism: Drechmeria coniospora (Eukaryotes > Fungi > Ascomycetes > Sordariomycetes)
Projected from a reference pathway through KEGG orthologs, so not all of it need apply to this organism.
Class: Metabolism > Amino acid metabolism

Shikimate pathway, phosphoenolpyruvate + erythrose-4P => chorismate (module M00022, complete in this genome):
1) Phosphoenolpyruvate + D-Erythrose 4-phosphate => 2-Dehydro-3-deoxy-D-arabino-heptonate 7-phosphate. Phosphoenolpyruvate + D-Erythrose 4-phosphate + H2O <=> 2-Dehydro-3-deoxy-D-arabino-heptonate 7-phosphate + Orthophosphate (R01826, EC 2.5.1.54). Catalysed by 3-deoxy-7-phosphoheptulonate synthase: DCS_01379 (63714022), DCS_04739 (63717382), DCS_06517 (63719160).
2) 2-Dehydro-3-deoxy-D-arabino-heptonate 7-phosphate => 3-Dehydroquinate. 2-Dehydro-3-deoxy-D-arabino-heptonate 7-phosphate <=> 3-Dehydroquinate + Orthophosphate (R03083, EC 4.2.3.4). Catalysed by pentafunctional AROM polypeptide: DCS_03717 (63716360).
3) 3-Dehydroquinate <=> 3-Dehydroshikimate. 3-Dehydroquinate <=> 3-Dehydroshikimate + H2O (R03084, EC 4.2.1.10). Catalysed by pentafunctional AROM polypeptide: DCS_03717.
4) 3-Dehydroshikimate <=> Shikimate. Shikimate + NADP+ <=> 3-Dehydroshikimate + NADPH + H+ (R02413, EC 1.1.1.25). Catalysed by pentafunctional AROM polypeptide: DCS_03717.
5) Shikimate => Shikimate 3-phosphate. ATP + Shikimate <=> ADP + Shikimate 3-phosphate (R02412, EC 2.7.1.71). Catalysed by pentafunctional AROM polypeptide: DCS_03717.
6) Shikimate 3-phosphate <=> 5-O-(1-Carboxyvinyl)-3-phosphoshikimate. Phosphoenolpyruvate + Shikimate 3-phosphate <=> Orthophosphate + 5-O-(1-Carboxyvinyl)-3-phosphoshikimate (R03460, EC 2.5.1.19). Catalysed by pentafunctional AROM polypeptide: DCS_03717.
7) 5-O-(1-Carboxyvinyl)-3-phosphoshikimate => Chorismate. 5-O-(1-Carboxyvinyl)-3-phosphoshikimate <=> Chorismate + Orthophosphate (R01714, EC 4.2.3.5). Catalysed by chorismate synthase: DCS_08204 (63720847).

Tryptophan biosynthesis, chorismate => tryptophan (module M00023, complete in this genome):
1) Chorismate => Anthranilate. Chorismate + Ammonia <=> Anthranilate + Pyruvate + H2O (R00985, EC 4.1.3.27). Catalysed by anthranilate synthase component I: DCS_07691 (63720334); anthranilate synthase / indole-3-glycerol phosphate synthase / phosphoribosylanthranilate isomerase: DCS_02558 (63715201). Alternatively: Chorismate + L-Glutamine <=> Anthranilate + Pyruvate + L-Glutamate (R00986, EC 4.1.3.27). Catalysed by anthranilate synthase component I: DCS_07691; anthranilate synthase / indole-3-glycerol phosphate synthase / phosphoribosylanthranilate isomerase: DCS_02558.
2) Anthranilate <=> N-(5-Phospho-D-ribosyl)anthranilate. N-(5-Phospho-D-ribosyl)anthranilate + Diphosphate <=> Anthranilate + 5-Phospho-alpha-D-ribose 1-diphosphate (R01073, EC 2.4.2.18). Catalysed by anthranilate phosphoribosyltransferase: DCS_05605 (63718248).
3) N-(5-Phospho-D-ribosyl)anthranilate <=> 1-(2-Carboxyphenylamino)-1-deoxy-D-ribulose 5-phosphate (R03509, EC 5.3.1.24). Catalysed by anthranilate synthase / indole-3-glycerol phosphate synthase / phosphoribosylanthranilate isomerase: DCS_02558.
4) 1-(2-Carboxyphenylamino)-1-deoxy-D-ribulose 5-phosphate <=> Indoleglycerol phosphate. 1-(2-Carboxyphenylamino)-1-deoxy-D-ribulose 5-phosphate <=> Indoleglycerol phosphate + CO2 + H2O (R03508, EC 4.1.1.48). Catalysed by anthranilate synthase / indole-3-glycerol phosphate synthase / phosphoribosylanthranilate isomerase: DCS_02558.
5) Indoleglycerol phosphate <=> L-Tryptophan. L-Serine + Indoleglycerol phosphate <=> L-Tryptophan + D-Glyceraldehyde 3-phosphate + H2O (R02722, EC 4.2.1.20). Catalysed by tryptophan synthase: DCS_07854 (63720497).

Phenylalanine biosynthesis, chorismate => phenylpyruvate => phenylalanine (module M00024, complete in this genome):
1) Chorismate <=> Prephenate (R01715, EC 5.4.99.5). Catalysed by chorismate mutase: DCS_00668 (63713311).
2) Prephenate => Phenylpyruvate. Prephenate <=> Phenylpyruvate + H2O + CO2 (R01373, EC 4.2.1.51). Catalysed by prephenate dehydratase: DCS_08011 (63720654).
3) Phenylpyruvate <=> L-Phenylalanine. L-Phenylalanine + 2-Oxoglutarate <=> Phenylpyruvate + L-Glutamate (R00694, EC 2.6.1.1, 2.6.1.5, 2.6.1.57, 2.6.1.9). Catalysed by histidinol-phosphate aminotransferase: DCS_00624 (63713267); aromatic amino acid aminotransferase I / 2-aminoadipate transaminase: DCS_07965 (63720608); aspartate aminotransferase, cytoplasmic: DCS_00459 (63713102), DCS_02450 (63715093); aspartate aminotransferase, mitochondrial: DCS_07851 (63720494).

Tyrosine biosynthesis, chorismate => HPP => tyrosine (module M00025, complete in this genome):
1) Chorismate <=> Prephenate. Reaction R01715 (DCS_00668), as in step 1 of module M00024.
2) Prephenate <=> 3-(4-Hydroxyphenyl)pyruvate. Prephenate + NADP+ <=> 3-(4-Hydroxyphenyl)pyruvate + CO2 + NADPH + H+ (R01730, EC 1.3.1.13). Catalysed by prephenate dehydrogenase (NADP+): DCS_07836 (63720479).
3) 3-(4-Hydroxyphenyl)pyruvate <=> L-Tyrosine. L-Tyrosine + 2-Oxoglutarate <=> 3-(4-Hydroxyphenyl)pyruvate + L-Glutamate (R00734, EC 2.6.1.1, 2.6.1.5, 2.6.1.57, 2.6.1.9). Catalysed by histidinol-phosphate aminotransferase: DCS_00624; aromatic amino acid aminotransferase I / 2-aminoadipate transaminase: DCS_07965; aspartate aminotransferase, cytoplasmic: DCS_00459, DCS_02450; aspartate aminotransferase, mitochondrial: DCS_07851.

Further reactions:
L-Arogenate => L-Phenylalanine. L-Arogenate <=> L-Phenylalanine + H2O + CO2 (R00691, EC 4.2.1.51). Catalysed by prephenate dehydratase: DCS_08011.

Modules complete in this genome:
Shikimate pathway, phosphoenolpyruvate + erythrose-4P => chorismate (M00022)
Tryptophan biosynthesis, chorismate => tryptophan (M00023)
Phenylalanine biosynthesis, chorismate => phenylpyruvate => phenylalanine (M00024)
Tyrosine biosynthesis, chorismate => HPP => tyrosine (M00025)
